# alpha-Linolenic acid metabolism - Flavobacterium bizetiae
KEGG pathway fbi00592
Organism: Flavobacterium bizetiae (Prokaryotes > Bacteria > Bacteroidota > Flavobacterium)
Derived from the reference map by orthology, which does not show that the pathway is active here.
Class: Metabolism > Lipid metabolism

Reactions:
- OPC8-CoA => trans-2-Enoyl-OPC8-CoA. OPC8-CoA + FAD <=> trans-2-Enoyl-OPC8-CoA + FADH2 (R07888, EC 1.3.3.6). Catalysed by acyl-CoA oxidase: L0669_14370.
- 3-Oxo-OPC8-CoA => OPC6-CoA. OPC6-CoA + Acetyl-CoA <=> CoA + 3-Oxo-OPC8-CoA (R07891, EC 2.3.1.16). Catalysed by acetyl-CoA acyltransferase: L0669_21645.
- OPC6-CoA => trans-2-Enoyl-OPC6-CoA. OPC6-CoA + FAD <=> trans-2-Enoyl-OPC6-CoA + FADH2 (R07892, EC 1.3.3.6). Catalysed by acyl-CoA oxidase: L0669_14370.
- 3-Oxo-OPC6-CoA => OPC4-CoA. OPC4-CoA + Acetyl-CoA <=> CoA + 3-Oxo-OPC6-CoA (R07895, EC 2.3.1.16). Catalysed by acetyl-CoA acyltransferase: L0669_21645.
- OPC4-CoA => trans-2-Enoyl-OPC4-CoA. OPC4-CoA + FAD <=> trans-2-Enoyl-OPC4-CoA + FADH2 (R07896, EC 1.3.3.6). Catalysed by acyl-CoA oxidase: L0669_14370.
- 3-Oxo-OPC4-CoA => (+)-7-Isojasmonic acid CoA. (+)-7-Isojasmonic acid CoA + Acetyl-CoA <=> CoA + 3-Oxo-OPC4-CoA (R07899, EC 2.3.1.16). Catalysed by acetyl-CoA acyltransferase: L0669_21645.
- Phosphatidylcholine => (9Z,12Z,15Z)-Octadecatrienoic acid. Phosphatidylcholine + H2O <=> 1-Acyl-sn-glycero-3-phosphocholine + (9Z,12Z,15Z)-Octadecatrienoic acid (R07859, EC 3.1.1.4). Catalysed by phospholipase A1/A2: L0669_20605.
- Phosphatidylcholine => (9Z,12Z,15Z)-Octadecatrienoic acid. Phosphatidylcholine + H2O <=> 2-Acyl-sn-glycero-3-phosphocholine + (9Z,12Z,15Z)-Octadecatrienoic acid (R07860, EC 3.1.1.32). Catalysed by phospholipase A1/A2: L0669_20605.
